Organism: Aquilegia oxysepala
Source: MapMan bin assignment (PLAZA 5.0)

Genes assigned to this bin (7):
Aqoxy5G03591, Aqoxy3G00009, Aqoxy1G00218, Aqoxy2G02846, Aqoxy5G00425, Aqoxy3G01383, Aqoxy7G03478

MapMan bin: Phytohormone action > cytokinin > perception and signal transduction > B-type ARR response activator
Identifier: 11.4.2.4
Parent bin: Phytohormone action > cytokinin > perception and signal transduction
